SWSAP1: predicted functional interactions
Reactome functional interaction network. Organism: Homo sapiens.

- SWSAP1 has a predicted functional interaction (classifier score) with RAD51D (0.91), ZSWIM7 (0.91).